One subsystem of EMBL GEMs Psychroflexus torquis ATCC 700755, a genome-scale metabolic model of Psychroflexus torquis ATCC 700755: 13 reactions and 16 genes.
The model file names no subsystems; reactions are grouped by the subsystem or pathway that their identifiers have in BiGG, VMH, KEGG or MetaCyc, so a group may be only a fragment of its pathway.

reaction | equation | compartment | EC | gene rule | PMID
Aspartate kinase | L-Aspartate + ATP <-> 4-Phospho-L-aspartate + ADP | cytosol | 2.7.2.4 | WP_015022764.1 or WP_015024805.1 | -
Aspartate-semialdehyde dehydrogenase | L-Aspartate 4-semialdehyde + Nicotinamide adenine dinucleotide phosphate + Phosphate <-> 4-Phospho-L-aspartate + H+ + Nicotinamide adenine dinucleotide phosphate - reduced | cytosol | 1.2.1.11 | WP_015024397.1 | -
L-allo-threonine dehydrogenase | L-Allo-threonine + Nicotinamide adenine dinucleotide phosphate <-> L-2-Amino-3-oxobutanoate + H+ + Nicotinamide adenine dinucleotide phosphate - reduced | cytosol | 1.1.1.381 | WP_015022915.1 or WP_015025270.1 | -
Homoserine dehydrogenase (NADPH) | L-Homoserine + Nicotinamide adenine dinucleotide phosphate <-> L-Aspartate 4-semialdehyde + H+ + Nicotinamide adenine dinucleotide phosphate - reduced | cytosol | 1.1.1.3 | WP_015022764.1 or WP_015023877.1 | -
Dihydrodipicolinate synthase | L-Aspartate 4-semialdehyde + Pyruvate -> 2,3-Dihydrodipicolinate + H+ + 2 H2O | cytosol | - | WP_015023208.1 or WP_015025141.1 | -
Dihydrodipicolinate reductase (NADPH) | 2,3-Dihydrodipicolinate + H+ + Nicotinamide adenine dinucleotide phosphate - reduced -> Nicotinamide adenine dinucleotide phosphate + 2,3,4,5-Tetrahydrodipicolinate | cytosol | 1.3.1.26 | WP_015025622.1 | -
Tetrahydrodipicolinate succinylase | H2O + Succinyl-CoA + 2,3,4,5-Tetrahydrodipicolinate -> Coenzyme A + N-Succinyl-2-L-amino-6-oxoheptanedioate | cytosol | 2.3.1.117 | WP_015023269.1 or WP_015024068.1 | -
Succinyldiaminopimelate transaminase | 2-Oxoglutarate + N-Succinyl-LL-2,6-diaminoheptanedioate <-> L-Glutamate + N-Succinyl-2-L-amino-6-oxoheptanedioate | cytosol | 2.6.1.17 | WP_015024123.1 | -
Homoserine kinase | ATP + L-Homoserine -> ADP + H+ + O-Phospho-L-homoserine | cytosol | 2.7.1.39 | WP_015022763.1 | -
Threonine synthase | H2O + O-Phospho-L-homoserine -> Phosphate + L-Threonine | cytosol | 4.2.3.1 | WP_015022762.1 | -
Succinyl-diaminopimelate desuccinylase | H2O + N-Succinyl-LL-2,6-diaminoheptanedioate -> LL-2,6-Diaminoheptanedioate + Succinate | cytosol | 3.5.1.18 | - | -
Diaminopimelate epimerase | LL-2,6-Diaminoheptanedioate <-> Meso-2,6-Diaminoheptanedioate | cytosol | 5.1.1.7 | WP_015022993.1 | -
Diaminopimelate decarboxylase | Meso-2,6-Diaminoheptanedioate + H+ -> CO2 + L-Lysine | cytosol | 4.1.1.20 | WP_015025555.1 | -

Subsystem: Threonine and Lysine Metabolism